L-serine biosynthesis in Desulfomicrobium orale DSM 12838

Class: Amino-acid biosynthesis. Proteins placed by automatic annotation (unreviewed entries).

Sub-pathway: L-serine from 3-phospho-D-glycerate
Step 3 of 3: phosphoserine phosphatase (EC 3.1.3.3). Genes: AXF15_03045 (A0A0X8JNX0)
  O-phospho-D-serine + H2O = D-serine + phosphate [RHEA:24873]
  O-phospho-L-serine + H2O = L-serine + phosphate [RHEA:21208]
